MapMan bin: Vesicle trafficking > ER export trafficking > Coat protein II (COPII) coatomer machinery > coat protein complex > Sec23/24 cargo adaptor subcomplex > component Sec23
Species: Acer truncatum
Database: MapMan bin assignment (PLAZA 5.0)
Identifier: 22.1.1.1.3.1
Parent bin: Vesicle trafficking > ER export trafficking > Coat protein II (COPII) coatomer machinery > coat protein complex > Sec23/24 cargo adaptor subcomplex

Genes assigned to this bin (3):
- Atru.chr5.2
- Atru.chr4.2268
- Atru.chr3.1767
